Phenylacetate degradation in Aliiroseovarius sediminilitoris

Class: Aromatic compound metabolism. Proteins placed by automatic annotation (unreviewed entries).

Member: phenylacetate--CoA ligase (EC 6.2.1.30). Genes: SAMN05444851_2960 (A0A1I0QV19)
  2-phenylacetate + ATP + CoA = phenylacetyl-CoA + AMP + diphosphate [RHEA:20956]
